Organism: Humulus lupulus
Source: PlantRegMap
Method: promoter scan with the factor's binding motif, no further support

Genes with the motif in their promoter (366):
HL.SW.v1.0.G046585, HL.SW.v1.0.G022721, HL.SW.v1.0.G025271, HL.SW.v1.0.G045112, HL.SW.v1.0.G026086, HL.SW.v1.0.G029156, HL.SW.v1.0.G010991, HL.SW.v1.0.G022285, HL.SW.v1.0.G022544, HL.SW.v1.0.G030421, HL.SW.v1.0.G024670, HL.SW.v1.0.G021259, HL.SW.v1.0.G000332, HL.SW.v1.0.G034536, HL.SW.v1.0.G027374, HL.SW.v1.0.G036863, HL.SW.v1.0.G004757, HL.SW.v1.0.G038212, HL.SW.v1.0.G040681, HL.SW.v1.0.G032163, HL.SW.v1.0.G038418, HL.SW.v1.0.G043711, HL.SW.v1.0.G017918, HL.SW.v1.0.G000499, HL.SW.v1.0.G025068,
HL.SW.v1.0.G044144, HL.SW.v1.0.G042659, HL.SW.v1.0.G024312, HL.SW.v1.0.G002437, HL.SW.v1.0.G002857, HL.SW.v1.0.G003171, HL.SW.v1.0.G005156, HL.SW.v1.0.G035713, HL.SW.v1.0.G036740, HL.SW.v1.0.G004115, HL.SW.v1.0.G010006, HL.SW.v1.0.G039580, HL.SW.v1.0.G022715, HL.SW.v1.0.G036271, HL.SW.v1.0.G024016, HL.SW.v1.0.G033312, HL.SW.v1.0.G031496, HL.SW.v1.0.G037482, HL.SW.v1.0.G001392, HL.SW.v1.0.G001042, HL.SW.v1.0.G011152, HL.SW.v1.0.G027833, HL.SW.v1.0.G033243, HL.SW.v1.0.G039039, HL.SW.v1.0.G023182,
HL.SW.v1.0.G020947, HL.SW.v1.0.G022200, HL.SW.v1.0.G005324, HL.SW.v1.0.G033635, HL.SW.v1.0.G001740, HL.SW.v1.0.G003981, HL.SW.v1.0.G025699, HL.SW.v1.0.G041165, HL.SW.v1.0.G021325, HL.SW.v1.0.G004498, HL.SW.v1.0.G029620, HL.SW.v1.0.G039962, HL.SW.v1.0.G017428, HL.SW.v1.0.G005398, HL.SW.v1.0.G046606, HL.SW.v1.0.G003402, HL.SW.v1.0.G019035, HL.SW.v1.0.G010730, HL.SW.v1.0.G005095, HL.SW.v1.0.G009612, HL.SW.v1.0.G031779, HL.SW.v1.0.G025701, HL.SW.v1.0.G037920, HL.SW.v1.0.G037085, HL.SW.v1.0.G039682,
HL.SW.v1.0.G028422, HL.SW.v1.0.G029588, HL.SW.v1.0.G020043, HL.SW.v1.0.G019140, HL.SW.v1.0.G008835, HL.SW.v1.0.G026321, HL.SW.v1.0.G040673, HL.SW.v1.0.G034733, HL.SW.v1.0.G014806, HL.SW.v1.0.G043448, HL.SW.v1.0.G007447, HL.SW.v1.0.G044383, HL.SW.v1.0.G032611, HL.SW.v1.0.G036531, HL.SW.v1.0.G022449, HL.SW.v1.0.G007632, HL.SW.v1.0.G013121, HL.SW.v1.0.G005153, HL.SW.v1.0.G027140, HL.SW.v1.0.G026910, HL.SW.v1.0.G038915, HL.SW.v1.0.G010739, HL.SW.v1.0.G038018, HL.SW.v1.0.G030085, HL.SW.v1.0.G039909,
HL.SW.v1.0.G025711, HL.SW.v1.0.G022023, HL.SW.v1.0.G041880, HL.SW.v1.0.G017632, HL.SW.v1.0.G014333, HL.SW.v1.0.G026881, HL.SW.v1.0.G026193, HL.SW.v1.0.G003941, HL.SW.v1.0.G036742, HL.SW.v1.0.G003741, HL.SW.v1.0.G041925, HL.SW.v1.0.G042431, HL.SW.v1.0.G042224, HL.SW.v1.0.G033279, HL.SW.v1.0.G013866, HL.SW.v1.0.G045806, HL.SW.v1.0.G001026, HL.SW.v1.0.G044901, HL.SW.v1.0.G038378, HL.SW.v1.0.G046520, HL.SW.v1.0.G023039, HL.SW.v1.0.G031035, HL.SW.v1.0.G045985, HL.SW.v1.0.G022473, HL.SW.v1.0.G010614,
HL.SW.v1.0.G035499, HL.SW.v1.0.G017379, HL.SW.v1.0.G017611, HL.SW.v1.0.G028384, HL.SW.v1.0.G010740, HL.SW.v1.0.G030635, HL.SW.v1.0.G015304, HL.SW.v1.0.G026310, HL.SW.v1.0.G001631, HL.SW.v1.0.G021288, HL.SW.v1.0.G039235, HL.SW.v1.0.G018490, HL.SW.v1.0.G031122, HL.SW.v1.0.G039841, HL.SW.v1.0.G024804, HL.SW.v1.0.G019613, HL.SW.v1.0.G005167, HL.SW.v1.0.G031444, HL.SW.v1.0.G030379, HL.SW.v1.0.G025832, HL.SW.v1.0.G003533, HL.SW.v1.0.G024507, HL.SW.v1.0.G035750, HL.SW.v1.0.G026434, HL.SW.v1.0.G008509,
HL.SW.v1.0.G033659, HL.SW.v1.0.G034285, HL.SW.v1.0.G022529, HL.SW.v1.0.G028360, HL.SW.v1.0.G018756, HL.SW.v1.0.G011857, HL.SW.v1.0.G008923, HL.SW.v1.0.G014626, HL.SW.v1.0.G013630, HL.SW.v1.0.G010074, HL.SW.v1.0.G010729, HL.SW.v1.0.G037944, HL.SW.v1.0.G042838, HL.SW.v1.0.G017293, HL.SW.v1.0.G039942, HL.SW.v1.0.G026370, HL.SW.v1.0.G033901, HL.SW.v1.0.G008044, HL.SW.v1.0.G039242, HL.SW.v1.0.G034631, HL.SW.v1.0.G041050, HL.SW.v1.0.G009856, HL.SW.v1.0.G001643, HL.SW.v1.0.G018789, HL.SW.v1.0.G001237,
HL.SW.v1.0.G022493, HL.SW.v1.0.G012979, HL.SW.v1.0.G004842, HL.SW.v1.0.G004054, HL.SW.v1.0.G029019, HL.SW.v1.0.G040488, HL.SW.v1.0.G001205, HL.SW.v1.0.G000320, HL.SW.v1.0.G022718, HL.SW.v1.0.G025013, HL.SW.v1.0.G023357, HL.SW.v1.0.G020241, HL.SW.v1.0.G008146, HL.SW.v1.0.G041988, HL.SW.v1.0.G003073, HL.SW.v1.0.G045875, HL.SW.v1.0.G001105, HL.SW.v1.0.G022366, HL.SW.v1.0.G036524, HL.SW.v1.0.G033953, HL.SW.v1.0.G018329, HL.SW.v1.0.G035928, HL.SW.v1.0.G023267, HL.SW.v1.0.G019994, HL.SW.v1.0.G027643,
HL.SW.v1.0.G045376, HL.SW.v1.0.G020957, HL.SW.v1.0.G005445, HL.SW.v1.0.G013157, HL.SW.v1.0.G009776, HL.SW.v1.0.G000887, HL.SW.v1.0.G022195, HL.SW.v1.0.G029563, HL.SW.v1.0.G043892, HL.SW.v1.0.G015503, HL.SW.v1.0.G024739, HL.SW.v1.0.G022070, HL.SW.v1.0.G010201, HL.SW.v1.0.G044384, HL.SW.v1.0.G015523, HL.SW.v1.0.G036564, HL.SW.v1.0.G042773, HL.SW.v1.0.G001762, HL.SW.v1.0.G002763, HL.SW.v1.0.G037235, HL.SW.v1.0.G021417, HL.SW.v1.0.G043582, HL.SW.v1.0.G017510, HL.SW.v1.0.G044009, HL.SW.v1.0.G011469,
HL.SW.v1.0.G019571, HL.SW.v1.0.G010458, HL.SW.v1.0.G039427, HL.SW.v1.0.G023782, HL.SW.v1.0.G016266, HL.SW.v1.0.G012255, HL.SW.v1.0.G006744, HL.SW.v1.0.G044460, HL.SW.v1.0.G006390, HL.SW.v1.0.G011094, HL.SW.v1.0.G019618, HL.SW.v1.0.G004890, HL.SW.v1.0.G029314, HL.SW.v1.0.G028545, HL.SW.v1.0.G046384, HL.SW.v1.0.G006008, HL.SW.v1.0.G018757, HL.SW.v1.0.G039723, HL.SW.v1.0.G017500, HL.SW.v1.0.G032984, HL.SW.v1.0.G018908, HL.SW.v1.0.G013137, HL.SW.v1.0.G030973, HL.SW.v1.0.G039023, HL.SW.v1.0.G025834,
HL.SW.v1.0.G044724, HL.SW.v1.0.G000433, HL.SW.v1.0.G010254, HL.SW.v1.0.G030382, HL.SW.v1.0.G036730, HL.SW.v1.0.G038786, HL.SW.v1.0.G001385, HL.SW.v1.0.G021408, HL.SW.v1.0.G025879, HL.SW.v1.0.G013388, HL.SW.v1.0.G014599, HL.SW.v1.0.G001289, HL.SW.v1.0.G001347, HL.SW.v1.0.G042792, HL.SW.v1.0.G045765, HL.SW.v1.0.G004142, HL.SW.v1.0.G022503, HL.SW.v1.0.G045434, HL.SW.v1.0.G039215, HL.SW.v1.0.G028724, HL.SW.v1.0.G027884, HL.SW.v1.0.G014949, HL.SW.v1.0.G006747, HL.SW.v1.0.G041379, HL.SW.v1.0.G010094,
HL.SW.v1.0.G005355, HL.SW.v1.0.G034159, HL.SW.v1.0.G003379, HL.SW.v1.0.G020157, HL.SW.v1.0.G016784, HL.SW.v1.0.G036139, HL.SW.v1.0.G007703, HL.SW.v1.0.G003608, HL.SW.v1.0.G004056, HL.SW.v1.0.G035151, HL.SW.v1.0.G025806, HL.SW.v1.0.G022719, HL.SW.v1.0.G000864, HL.SW.v1.0.G002882, HL.SW.v1.0.G036461, HL.SW.v1.0.G001648, HL.SW.v1.0.G036832, HL.SW.v1.0.G001495, HL.SW.v1.0.G006415, HL.SW.v1.0.G029355, HL.SW.v1.0.G008019, HL.SW.v1.0.G013604, HL.SW.v1.0.G025767, HL.SW.v1.0.G024516, HL.SW.v1.0.G026588,
HL.SW.v1.0.G040064, HL.SW.v1.0.G020333, HL.SW.v1.0.G015460, HL.SW.v1.0.G018207, HL.SW.v1.0.G045914, HL.SW.v1.0.G029960, HL.SW.v1.0.G046716, HL.SW.v1.0.G041237, HL.SW.v1.0.G007046, HL.SW.v1.0.G025007, HL.SW.v1.0.G023604, HL.SW.v1.0.G006337, HL.SW.v1.0.G028496, HL.SW.v1.0.G044010, HL.SW.v1.0.G024178, HL.SW.v1.0.G038526, HL.SW.v1.0.G043449, HL.SW.v1.0.G026326, HL.SW.v1.0.G035096, HL.SW.v1.0.G015149, HL.SW.v1.0.G040140, HL.SW.v1.0.G040953, HL.SW.v1.0.G030857, HL.SW.v1.0.G003229, HL.SW.v1.0.G037786,
HL.SW.v1.0.G045792, HL.SW.v1.0.G035456, HL.SW.v1.0.G042130, HL.SW.v1.0.G016350, HL.SW.v1.0.G032784, HL.SW.v1.0.G023478, HL.SW.v1.0.G030381, HL.SW.v1.0.G014422, HL.SW.v1.0.G005107, HL.SW.v1.0.G004790, HL.SW.v1.0.G008329, HL.SW.v1.0.G025219, HL.SW.v1.0.G010996, HL.SW.v1.0.G017066, HL.SW.v1.0.G046219, HL.SW.v1.0.G032317, HL.SW.v1.0.G045023, HL.SW.v1.0.G021757, HL.SW.v1.0.G027369, HL.SW.v1.0.G046418, HL.SW.v1.0.G010200, HL.SW.v1.0.G042098, HL.SW.v1.0.G037165, HL.SW.v1.0.G029155, HL.SW.v1.0.G005461,
HL.SW.v1.0.G027741, HL.SW.v1.0.G034023, HL.SW.v1.0.G005809, HL.SW.v1.0.G006342, HL.SW.v1.0.G000749, HL.SW.v1.0.G025179, HL.SW.v1.0.G032938, HL.SW.v1.0.G036004, HL.SW.v1.0.G008834, HL.SW.v1.0.G031592, HL.SW.v1.0.G006706, HL.SW.v1.0.G026937, HL.SW.v1.0.G011526, HL.SW.v1.0.G046589, HL.SW.v1.0.G044686, HL.SW.v1.0.G034245

Regulon: HL.SW.v1.0.G031565 targets
